AGORA2 Aeromonas veronii AVNIH1: Butanoate metabolism
Organism: Aeromonas veronii AVNIH1
8 reactions and 9 genes.

1. (S)-3-Hydroxybutanoyl-coa[c] 3-epimerase, EC 5.1.2.3
   (S)-3-hydroxybutanoyl-CoA(4-) <-> (R)-3-hydroxybutanoyl-CoA(4-)  (cytosol)
   Genes: Aeromonas_veronii_AVNIH1__.RAST.CDS.285 or Aeromonas_veronii_AVNIH1__.RAST.CDS.2484

2. acetolactate decarboxylase, EC 4.1.1.5
   (S)-2-Acetolactate + H+ -> (R)-Acetoin + CO2  (cytosol)
   Genes: Aeromonas_veronii_AVNIH1__.RAST.CDS.1486

3. acetoin dehydrogenase complex, EC 2.3.1.190
   (R)-Acetoin + CoA + NAD+ <-> Acetaldehyde + Acetyl-CoA + H+ + NADH  (cytosol)

4. acyl-CoA dehydrogenase (hexanoyl-CoA), EC 1.3.8.1
   H+ + trans-Hex-2-enoyl-CoA + NADH <-> Hexanoyl-CoA (n-C6:0CoA) + NAD+  (cytosol)
   Genes: Aeromonas_veronii_AVNIH1__.RAST.CDS.3883 or Aeromonas_veronii_AVNIH1__.RAST.CDS.3872

5. (R)-3-Hydroxybutanoate:NAD+ oxidoreductase, EC 1.1.1.30
   (R)-3-hydroxybutyrate + NAD+ <-> Acetoacetate + H+ + NADH  (cytosol)
   Genes: Aeromonas_veronii_AVNIH1__.RAST.CDS.4396 or Aeromonas_veronii_AVNIH1__.RAST.CDS.4575

6. Hydroxymethylglutaryl-CoA lyase, EC 4.1.3.4
   Hydroxymethylglutaryl-CoA -> Acetoacetate + Acetyl-CoA  (cytosol)
   Genes: Aeromonas_veronii_AVNIH1__.RAST.CDS.129

7. acyl-CoA dehydrogenase (butanoyl-CoA), EC 1.3.8.1
   crotonoyl-CoA(4-) + H+ + NADH <-> Butanoyl-CoA + NAD+  (cytosol)
   Genes: Aeromonas_veronii_AVNIH1__.RAST.CDS.3872 or Aeromonas_veronii_AVNIH1__.RAST.CDS.3883

8. acyl-CoA dehydrogenase (butanoyl-CoA)
   Butanoyl-CoA + FAD -> crotonoyl-CoA(4-) + FADH2  (cytosol)
   Genes: Aeromonas_veronii_AVNIH1__.RAST.CDS.133

Genes: Aeromonas_veronii_AVNIH1__.RAST.CDS.285, Aeromonas_veronii_AVNIH1__.RAST.CDS.2484, Aeromonas_veronii_AVNIH1__.RAST.CDS.1486, Aeromonas_veronii_AVNIH1__.RAST.CDS.3872, Aeromonas_veronii_AVNIH1__.RAST.CDS.3883, Aeromonas_veronii_AVNIH1__.RAST.CDS.133, Aeromonas_veronii_AVNIH1__.RAST.CDS.4396, Aeromonas_veronii_AVNIH1__.RAST.CDS.4575, Aeromonas_veronii_AVNIH1__.RAST.CDS.129